Pathway: Fatty acid biosynthesis - Rhopalosiphum maidis (corn leaf aphid)
KEGG pathway rmd00061
Organism: Rhopalosiphum maidis (corn leaf aphid) (Eukaryotes > Animals > Insects > other Insecta)
Derived from the reference map by orthology, which does not show that the pathway is active here.
Class: Metabolism > Lipid metabolism

Fatty acid biosynthesis, elongation (module M00083, complete in this genome):
1. Acetyl-[acyl-carrier protein] + Malonyl-[acyl-carrier protein] => Acetoacetyl-[acp]. Acetyl-[acyl-carrier protein] + Malonyl-[acyl-carrier protein] <=> Acetoacetyl-[acp] + CO2 + Acyl-carrier protein (R04355, EC 2.3.1.179, 2.3.1.85). Catalysed by fatty acid synthase, animal type: 113561322, 113552284, 113554502, 113554570, 113550201, 113550202, FASN3 (113554723), 113552745, 113560874, 113551735, 113555001, 113551933, 113551934; 3-oxoacyl-[acyl-carrier-protein] synthase II: 113551237.
2. Acetoacetyl-[acp] <=> (3R)-3-Hydroxybutanoyl-[acyl-carrier protein]. (3R)-3-Hydroxybutanoyl-[acyl-carrier protein] + NADP+ <=> Acetoacetyl-[acp] + NADPH + H+ (R04533, EC 2.3.1.85). Catalysed by fatty acid synthase, animal type: 113561322, 113552284, 113554502, 113554570, 113550201, 113550202, FASN3, 113552745, 113560874, 113551735, 113555001, 113551933, 113551934.
3. (3R)-3-Hydroxybutanoyl-[acyl-carrier protein] <=> But-2-enoyl-[acyl-carrier protein]. (3R)-3-Hydroxybutanoyl-[acyl-carrier protein] <=> But-2-enoyl-[acyl-carrier protein] + H2O (R04428, EC 2.3.1.85, 4.2.1.-). Catalysed by fatty acid synthase, animal type: 113561322, 113552284, 113554502, 113554570, 113550201, 113550202, FASN3, 113552745, 113560874, 113551735, 113555001, 113551933, 113551934; 3-hydroxyacyl-thioester dehydratase, animal type: 113550376.
4. But-2-enoyl-[acyl-carrier protein] <=> Butyryl-[acp]. Butyryl-[acp] + NADP+ <=> But-2-enoyl-[acyl-carrier protein] + NADPH + H+ (R04430, EC 2.3.1.85, 1.3.1.-). Catalysed by fatty acid synthase, animal type: 113561322, 113552284, 113554502, 113554570, 113550201, 113550202, FASN3, 113552745, 113560874, 113551735, 113555001, 113551933, 113551934; mitochondrial enoyl-[acyl-carrier protein] reductase / trans-2-enoyl-CoA reductase: 113548318.
5. Butyryl-[acp] + Malonyl-[acyl-carrier protein] => 3-Oxohexanoyl-[acp]. Butyryl-[acp] + Malonyl-[acyl-carrier protein] <=> 3-Oxohexanoyl-[acp] + CO2 + Acyl-carrier protein (R04952, EC 2.3.1.179, 2.3.1.85). Catalysed by fatty acid synthase, animal type: 113561322, 113552284, 113554502, 113554570, 113550201, 113550202, FASN3, 113552745, 113560874, 113551735, 113555001, 113551933, 113551934; 3-oxoacyl-[acyl-carrier-protein] synthase II: 113551237.
6. 3-Oxohexanoyl-[acp] <=> (3R)-3-Hydroxyhexanoyl-[acyl-carrier protein]. (3R)-3-Hydroxyhexanoyl-[acyl-carrier protein] + NADP+ <=> 3-Oxohexanoyl-[acp] + NADPH + H+ (R04953, EC 2.3.1.85). Catalysed by fatty acid synthase, animal type: 113561322, 113552284, 113554502, 113554570, 113550201, 113550202, FASN3, 113552745, 113560874, 113551735, 113555001, 113551933, 113551934.
7. (3R)-3-Hydroxyhexanoyl-[acyl-carrier protein] <=> trans-Hex-2-enoyl-[acp]. (3R)-3-Hydroxyhexanoyl-[acyl-carrier protein] <=> trans-Hex-2-enoyl-[acp] + H2O (R04954, EC 2.3.1.85, 4.2.1.-). Catalysed by fatty acid synthase, animal type: 113561322, 113552284, 113554502, 113554570, 113550201, 113550202, FASN3, 113552745, 113560874, 113551735, 113555001, 113551933, 113551934; 3-hydroxyacyl-thioester dehydratase, animal type: 113550376.
8. trans-Hex-2-enoyl-[acp] <=> Hexanoyl-[acp]. Hexanoyl-[acp] + NADP+ <=> trans-Hex-2-enoyl-[acp] + NADPH + H+ (R04956, EC 2.3.1.85, 1.3.1.-). Catalysed by fatty acid synthase, animal type: 113561322, 113552284, 113554502, 113554570, 113550201, 113550202, FASN3, 113552745, 113560874, 113551735, 113555001, 113551933, 113551934; mitochondrial enoyl-[acyl-carrier protein] reductase / trans-2-enoyl-CoA reductase: 113548318.
9. Hexanoyl-[acp] + Malonyl-[acyl-carrier protein] => 3-Oxooctanoyl-[acp]. Hexanoyl-[acp] + Malonyl-[acyl-carrier protein] <=> 3-Oxooctanoyl-[acp] + CO2 + Acyl-carrier protein (R04957, EC 2.3.1.179, 2.3.1.85). Catalysed by fatty acid synthase, animal type: 113561322, 113552284, 113554502, 113554570, 113550201, 113550202, FASN3, 113552745, 113560874, 113551735, 113555001, 113551933, 113551934; 3-oxoacyl-[acyl-carrier-protein] synthase II: 113551237.
10. 3-Oxooctanoyl-[acp] <=> (3R)-3-Hydroxyoctanoyl-[acyl-carrier protein]. (3R)-3-Hydroxyoctanoyl-[acyl-carrier protein] + NADP+ <=> 3-Oxooctanoyl-[acp] + NADPH + H+ (R04536, EC 2.3.1.85). Catalysed by fatty acid synthase, animal type: 113561322, 113552284, 113554502, 113554570, 113550201, 113550202, FASN3, 113552745, 113560874, 113551735, 113555001, 113551933, 113551934.
11. (3R)-3-Hydroxyoctanoyl-[acyl-carrier protein] <=> trans-Oct-2-enoyl-[acp]. (3R)-3-Hydroxyoctanoyl-[acyl-carrier protein] <=> trans-Oct-2-enoyl-[acp] + H2O (R04537, EC 2.3.1.85, 4.2.1.-). Catalysed by fatty acid synthase, animal type: 113561322, 113552284, 113554502, 113554570, 113550201, 113550202, FASN3, 113552745, 113560874, 113551735, 113555001, 113551933, 113551934; 3-hydroxyacyl-thioester dehydratase, animal type: 113550376.
12. trans-Oct-2-enoyl-[acp] <=> Octanoyl-[acp]. Octanoyl-[acp] + NADP+ <=> trans-Oct-2-enoyl-[acp] + NADPH + H+ (R04959, EC 2.3.1.85, 1.3.1.-). Catalysed by fatty acid synthase, animal type: 113561322, 113552284, 113554502, 113554570, 113550201, 113550202, FASN3, 113552745, 113560874, 113551735, 113555001, 113551933, 113551934; mitochondrial enoyl-[acyl-carrier protein] reductase / trans-2-enoyl-CoA reductase: 113548318.
13. Octanoyl-[acp] + Malonyl-[acyl-carrier protein] => 3-Oxodecanoyl-[acp]. Octanoyl-[acp] + Malonyl-[acyl-carrier protein] <=> 3-Oxodecanoyl-[acp] + CO2 + Acyl-carrier protein (R04960, EC 2.3.1.179, 2.3.1.85). Catalysed by fatty acid synthase, animal type: 113561322, 113552284, 113554502, 113554570, 113550201, 113550202, FASN3, 113552745, 113560874, 113551735, 113555001, 113551933, 113551934; 3-oxoacyl-[acyl-carrier-protein] synthase II: 113551237.
14. 3-Oxodecanoyl-[acp] <=> (3R)-3-Hydroxydecanoyl-[acyl-carrier protein]. (3R)-3-Hydroxydecanoyl-[acyl-carrier protein] + NADP+ <=> 3-Oxodecanoyl-[acp] + NADPH (R04534, EC 2.3.1.85). Catalysed by fatty acid synthase, animal type: 113561322, 113552284, 113554502, 113554570, 113550201, 113550202, FASN3, 113552745, 113560874, 113551735, 113555001, 113551933, 113551934.
15. (3R)-3-Hydroxydecanoyl-[acyl-carrier protein] <=> trans-Dec-2-enoyl-[acp]. (3R)-3-Hydroxydecanoyl-[acyl-carrier protein] <=> trans-Dec-2-enoyl-[acp] + H2O (R04535, EC 2.3.1.85, 4.2.1.-). Catalysed by fatty acid synthase, animal type: 113561322, 113552284, 113554502, 113554570, 113550201, 113550202, FASN3, 113552745, 113560874, 113551735, 113555001, 113551933, 113551934; 3-hydroxyacyl-thioester dehydratase, animal type: 113550376.
16. trans-Dec-2-enoyl-[acp] <=> Decanoyl-[acp]. Decanoyl-[acp] + NADP+ <=> trans-Dec-2-enoyl-[acp] + NADPH + H+ (R04962, EC 2.3.1.85, 1.3.1.-). Catalysed by fatty acid synthase, animal type: 113561322, 113552284, 113554502, 113554570, 113550201, 113550202, FASN3, 113552745, 113560874, 113551735, 113555001, 113551933, 113551934; mitochondrial enoyl-[acyl-carrier protein] reductase / trans-2-enoyl-CoA reductase: 113548318.
17. Decanoyl-[acp] + Malonyl-[acyl-carrier protein] => 3-Oxododecanoyl-[acp]. Decanoyl-[acp] + Malonyl-[acyl-carrier protein] <=> 3-Oxododecanoyl-[acp] + CO2 + Acyl-carrier protein (R04963, EC 2.3.1.179, 2.3.1.85). Catalysed by fatty acid synthase, animal type: 113561322, 113552284, 113554502, 113554570, 113550201, 113550202, FASN3, 113552745, 113560874, 113551735, 113555001, 113551933, 113551934; 3-oxoacyl-[acyl-carrier-protein] synthase II: 113551237.
18. 3-Oxododecanoyl-[acp] <=> (3R)-3-Hydroxydodecanoyl-[acyl-carrier protein]. (3R)-3-Hydroxydodecanoyl-[acyl-carrier protein] + NADP+ <=> 3-Oxododecanoyl-[acp] + NADPH + H+ (R04964, EC 2.3.1.85). Catalysed by fatty acid synthase, animal type: 113561322, 113552284, 113554502, 113554570, 113550201, 113550202, FASN3, 113552745, 113560874, 113551735, 113555001, 113551933, 113551934.
19. (3R)-3-Hydroxydodecanoyl-[acyl-carrier protein] <=> trans-Dodec-2-enoyl-[acp]. (3R)-3-Hydroxydodecanoyl-[acyl-carrier protein] <=> trans-Dodec-2-enoyl-[acp] + H2O (R04965, EC 2.3.1.85, 4.2.1.-). Catalysed by fatty acid synthase, animal type: 113561322, 113552284, 113554502, 113554570, 113550201, 113550202, FASN3, 113552745, 113560874, 113551735, 113555001, 113551933, 113551934; 3-hydroxyacyl-thioester dehydratase, animal type: 113550376.
20. trans-Dodec-2-enoyl-[acp] <=> Dodecanoyl-[acyl-carrier protein]. Dodecanoyl-[acyl-carrier protein] + NADP+ <=> trans-Dodec-2-enoyl-[acp] + NADPH + H+ (R04725, EC 2.3.1.85, 1.3.1.-). Catalysed by fatty acid synthase, animal type: 113561322, 113552284, 113554502, 113554570, 113550201, 113550202, FASN3, 113552745, 113560874, 113551735, 113555001, 113551933, 113551934; mitochondrial enoyl-[acyl-carrier protein] reductase / trans-2-enoyl-CoA reductase: 113548318.
21. Dodecanoyl-[acyl-carrier protein] + Malonyl-[acyl-carrier protein] => 3-Oxotetradecanoyl-[acp]. Dodecanoyl-[acyl-carrier protein] + Malonyl-[acyl-carrier protein] <=> 3-Oxotetradecanoyl-[acp] + CO2 + Acyl-carrier protein (R04726, EC 2.3.1.179, 2.3.1.85). Catalysed by fatty acid synthase, animal type: 113561322, 113552284, 113554502, 113554570, 113550201, 113550202, FASN3, 113552745, 113560874, 113551735, 113555001, 113551933, 113551934; 3-oxoacyl-[acyl-carrier-protein] synthase II: 113551237.
22. 3-Oxotetradecanoyl-[acp] <=> (3R)-3-Hydroxytetradecanoyl-[acyl-carrier protein]. (3R)-3-Hydroxytetradecanoyl-[acyl-carrier protein] + NADP+ <=> 3-Oxotetradecanoyl-[acp] + NADPH + H+ (R04566, EC 2.3.1.85). Catalysed by fatty acid synthase, animal type: 113561322, 113552284, 113554502, 113554570, 113550201, 113550202, FASN3, 113552745, 113560874, 113551735, 113555001, 113551933, 113551934.
23. (3R)-3-Hydroxytetradecanoyl-[acyl-carrier protein] <=> trans-Tetradec-2-enoyl-[acp]. (3R)-3-Hydroxytetradecanoyl-[acyl-carrier protein] <=> trans-Tetradec-2-enoyl-[acp] + H2O (R04568, EC 2.3.1.85, 4.2.1.-). Catalysed by fatty acid synthase, animal type: 113561322, 113552284, 113554502, 113554570, 113550201, 113550202, FASN3, 113552745, 113560874, 113551735, 113555001, 113551933, 113551934; 3-hydroxyacyl-thioester dehydratase, animal type: 113550376.
24. trans-Tetradec-2-enoyl-[acp] <=> Tetradecanoyl-[acp]. Tetradecanoyl-[acp] + NADP+ <=> trans-Tetradec-2-enoyl-[acp] + NADPH + H+ (R04967, EC 2.3.1.85, 1.3.1.-). Catalysed by fatty acid synthase, animal type: 113561322, 113552284, 113554502, 113554570, 113550201, 113550202, FASN3, 113552745, 113560874, 113551735, 113555001, 113551933, 113551934; mitochondrial enoyl-[acyl-carrier protein] reductase / trans-2-enoyl-CoA reductase: 113548318.
25. Tetradecanoyl-[acp] + Malonyl-[acyl-carrier protein] => 3-Oxohexadecanoyl-[acp]. Tetradecanoyl-[acp] + Malonyl-[acyl-carrier protein] <=> 3-Oxohexadecanoyl-[acp] + CO2 + Acyl-carrier protein (R04968, EC 2.3.1.179, 2.3.1.85). Catalysed by fatty acid synthase, animal type: 113561322, 113552284, 113554502, 113554570, 113550201, 113550202, FASN3, 113552745, 113560874, 113551735, 113555001, 113551933, 113551934; 3-oxoacyl-[acyl-carrier-protein] synthase II: 113551237.
26. 3-Oxohexadecanoyl-[acp] <=> (3R)-3-Hydroxypalmitoyl-[acyl-carrier protein]. (3R)-3-Hydroxypalmitoyl-[acyl-carrier protein] + NADP+ <=> 3-Oxohexadecanoyl-[acp] + NADPH + H+ (R04543, EC 2.3.1.85). Catalysed by fatty acid synthase, animal type: 113561322, 113552284, 113554502, 113554570, 113550201, 113550202, FASN3, 113552745, 113560874, 113551735, 113555001, 113551933, 113551934.
27. (3R)-3-Hydroxypalmitoyl-[acyl-carrier protein] <=> trans-Hexadec-2-enoyl-[acp]. (3R)-3-Hydroxypalmitoyl-[acyl-carrier protein] <=> trans-Hexadec-2-enoyl-[acp] + H2O (R04544, EC 2.3.1.85, 4.2.1.-). Catalysed by fatty acid synthase, animal type: 113561322, 113552284, 113554502, 113554570, 113550201, 113550202, FASN3, 113552745, 113560874, 113551735, 113555001, 113551933, 113551934; 3-hydroxyacyl-thioester dehydratase, animal type: 113550376.
28. trans-Hexadec-2-enoyl-[acp] <=> Hexadecanoyl-[acp]. Hexadecanoyl-[acp] + NADP+ <=> trans-Hexadec-2-enoyl-[acp] + NADPH + H+ (R04970, EC 2.3.1.85, 1.3.1.-). Catalysed by fatty acid synthase, animal type: 113561322, 113552284, 113554502, 113554570, 113550201, 113550202, FASN3, 113552745, 113560874, 113551735, 113555001, 113551933, 113551934; mitochondrial enoyl-[acyl-carrier protein] reductase / trans-2-enoyl-CoA reductase: 113548318.

Fatty acid biosynthesis, initiation (module M00082, complete in this genome):
1. Acetyl-CoA <=> Malonyl-CoA. ATP + Acetyl-CoA + HCO3- <=> ADP + Orthophosphate + Malonyl-CoA (R00742, EC 6.4.1.2). Catalysed by acetyl-CoA carboxylase / biotin carboxylase 1: ACC (113560189).
2. Malonyl-CoA => Malonyl-[acyl-carrier protein]. Malonyl-CoA + Acyl-carrier protein <=> CoA + Malonyl-[acyl-carrier protein] (R01626, EC 2.3.1.39, 2.3.1.85). Catalysed by [acyl-carrier-protein] S-malonyltransferase: beg (113560345); fatty acid synthase, animal type: 113561322, 113552284, 113554502, 113554570, 113550201, 113550202, FASN3, 113552745, 113560874, 113551735, 113555001, 113551933, 113551934.
3. From the substrate of step 1: Acetyl-CoA => Acetyl-[acyl-carrier protein]. Acetyl-CoA + Acyl-carrier protein <=> CoA + Acetyl-[acyl-carrier protein] (R01624, EC 2.3.1.85). Catalysed by fatty acid synthase, animal type: 113561322, 113552284, 113554502, 113554570, 113550201, 113550202, FASN3, 113552745, 113560874, 113551735, 113555001, 113551933, 113551934.
4. Acetyl-[acyl-carrier protein] + Malonyl-[acyl-carrier protein] => Acetoacetyl-[acp]. Reaction R04355 (113561322, 113552284, 113554502, 113554570, 113550201, 113550202, FASN3, 113552745, 113560874, 113551735, 113555001, 113551933, 113551934, 113551237), as in step 1 of module M00083.

Further reactions:
- Hexadecanoic acid => Palmitoyl-CoA. ATP + Hexadecanoic acid + CoA <=> AMP + Palmitoyl-CoA + Diphosphate (R01280, EC 6.2.1.3). Catalysed by long-chain-fatty-acid---CoA ligase: 113553883, Acsl (113556303); long-chain-fatty-acid---CoA ligase: bgm (113553585).
- Acyl-[acyl-carrier protein] + Malonyl-[acyl-carrier protein] => 3-Oxoacyl-[acyl-carrier protein]. Acyl-[acyl-carrier protein] + Malonyl-[acyl-carrier protein] <=> 3-Oxoacyl-[acyl-carrier protein] + CO2 + Acyl-carrier protein (R02768, EC 2.3.1.179). Catalysed by 3-oxoacyl-[acyl-carrier-protein] synthase II: 113551237.
- (3R)-3-Hydroxyacyl-[acyl-carrier protein] <=> trans-2,3-Dehydroacyl-[acyl-carrier protein]. (3R)-3-Hydroxyacyl-[acyl-carrier protein] <=> trans-2,3-Dehydroacyl-[acyl-carrier protein] + H2O (R10208, EC 4.2.1.-). Catalysed by 3-hydroxyacyl-thioester dehydratase, animal type: 113550376.
- trans-2,3-Dehydroacyl-[acyl-carrier protein] <=> Acyl-[acyl-carrier protein]. Acyl-[acyl-carrier protein] + NADP+ <=> trans-2,3-Dehydroacyl-[acyl-carrier protein] + NADPH + H+ (R01404, EC 1.3.1.-). Catalysed by fatty acid synthase, animal type: 113561322, 113552284, 113554502, 113554570, 113550201, 113550202, FASN3, 113552745, 113560874, 113551735, 113555001, 113551933, 113551934; mitochondrial enoyl-[acyl-carrier protein] reductase / trans-2-enoyl-CoA reductase: 113548318.
- Hexadecanoyl-[acp] + Malonyl-[acyl-carrier protein] => 3-Oxostearoyl-[acp]. Hexadecanoyl-[acp] + Malonyl-[acyl-carrier protein] <=> 3-Oxostearoyl-[acp] + Acyl-carrier protein + CO2 (R07762, EC 2.3.1.179). Catalysed by 3-oxoacyl-[acyl-carrier-protein] synthase II: 113551237.
- Tetradecanoyl-[acp] => Tetradecanoic acid. Tetradecanoyl-[acp] + H2O <=> Acyl-carrier protein + Tetradecanoic acid (R08159, EC 3.1.2.14). Catalysed by fatty acid synthase, animal type: 113561322, 113552284, 113554502, 113554570, 113550201, 113550202, FASN3, 113552745, 113560874, 113551735, 113555001, 113551933, 113551934.
- Hexadecanoyl-[acp] => Hexadecanoic acid. Hexadecanoyl-[acp] + H2O <=> Acyl-carrier protein + Hexadecanoic acid (R01706, EC 2.3.1.85). Catalysed by fatty acid synthase, animal type: 113561322, 113552284, 113554502, 113554570, 113550201, 113550202, FASN3, 113552745, 113560874, 113551735, 113555001, 113551933, 113551934.
- Malonyl-CoA + Acetyl-CoA => Long-chain fatty acid. Acetyl-CoA + n Malonyl-CoA + 2n NADPH + 2n H+ <=> Long-chain fatty acid + n CO2 + 2n NADP+ + (n+1) CoA + n H2O (R05188, EC 2.3.1.85). Catalysed by fatty acid synthase, animal type: 113561322, 113552284, 113554502, 113554570, 113550201, 113550202, FASN3, 113552745, 113560874, 113551735, 113555001, 113551933, 113551934.
- Long-chain fatty acid => Long-chain acyl-CoA. ATP + Long-chain fatty acid + CoA <=> AMP + Diphosphate + Long-chain acyl-CoA (R00390, EC 6.2.1.3). Catalysed by long-chain-fatty-acid---CoA ligase: 113553883, Acsl; long-chain-fatty-acid---CoA ligase: bgm.
- Malonate => Malonyl-CoA. ATP + Malonate + CoA <=> AMP + Diphosphate + Malonyl-CoA (R12300, EC 6.2.1.76, 6.2.1.-). Catalysed by malonyl-CoA/methylmalonyl-CoA synthetase: Acsf3 (113547994).

Other genes on the map:
- ND-ACP (113552878): acyl carrier protein, mitochondrial [K03955]
- 113551586: estradiol 17-beta-dehydrogenase 8 [K13370; EC 1.1.1.62, 1.1.1.239]

Modules complete in this genome:
- beta-Oxidation, acyl-CoA synthesis (M00086)
- Fatty acid biosynthesis, initiation (M00082)
- Fatty acid biosynthesis, elongation (M00083)
